Pathway: Nitrogen metabolism - Alteromonas sp. Mac2
KEGG pathway alz00910
Organism: Alteromonas sp. Mac2 (Prokaryotes > Bacteria > other Gammaproteobacteria > Alteromonas)
The steps and any description are KEGG's general ones. This genome's genes are matched to them by orthology.
Class: Metabolism > Energy metabolism

The biological process of the nitrogen cycle is a complex interplay among different microorganisms catalyzing different reactions, where nitrogen is found in various oxidation states ranging from +5 in nitrate to -3 in ammonia. The core nitrogen cycle involves four reduction pathways and two oxidation pathways. Nitrogen fixation is the process of reducing atmospheric molecular nitrogen to ammonia, a biologically useful reduced form incorporated into amino acids and other vital compounds. The ability of fixing atmospheric nitrogen by the nitrogenase enzyme complex is present in restricted prokaryotes (diazotrophs). The other reduction pathways are assimilatory nitrate reduction and dissimilatory nitrate reduction both for conversion to ammonia, and denitrification. Denitrification is a respiration in which nitrate or nitrite is reduced as a terminal electron acceptor under low oxygen or anoxic conditions, producing gaseous nitrogen compounds (N2, NO and N2O) to the atmosphere. The two oxidation pathways are nitrification and anaerobic ammonium oxidation (anammox). Nitrification is the oxidation of ammonia (NH3) with oxygen into nitrite followed by the oxidation of nitrite into nitrate. The first step is performed by ammonia-oxidizing microorganisms (e.g., Nitrosomonas and Nitrosococcus) and the second step by nitrite-oxidizing microorganisms (e.g., Nitrobacter). Anammox is a biochemical process of oxidizing ammonium (NH4+) into dinitrogen gas (N2) using nitrite as an electron acceptor. It occurs in the anammoxosome, a membrane bound compartment inside the cytoplasm, of anammox bacteria (e.g., Planctomycetes).

Assimilatory nitrate reduction, nitrate => ammonia (module M00531, partly present):
(1) Nitrate <=> Nitrite. Nitrite + Acceptor + H2O <=> Nitrate + Reduced acceptor (R00798, EC 1.7.99.-). Catalysed by assimilatory nitrate reductase catalytic subunit: AV940_03455.
(2) Nitrite => Ammonia. Ammonia + 3 NAD+ + 2 H2O <=> Nitrite + 3 NADH + 3 H+ (R00787, EC 1.7.1.15). Catalysed by nitrite reductase (NADH) large subunit: AV940_03445; nitrite reductase (NADH) small subunit: AV940_03450.

Further reactions:
- Ammonia => L-Glutamine. ATP + L-Glutamate + Ammonia <=> ADP + Orthophosphate + L-Glutamine (R00253, EC 6.3.1.2). Catalysed by glutamine synthetase: glnA (AV940_15795).
- L-Glutamate <=> Ammonia. L-Glutamate + NAD+ + H2O <=> 2-Oxoglutarate + Ammonia + NADH + H+ (R00243, EC 1.4.1.2). Catalysed by glutamate dehydrogenase: AV940_05210.
- L-Glutamate <=> Ammonia. L-Glutamate + NADP+ + H2O <=> 2-Oxoglutarate + Ammonia + NADPH + H+ (R00248, EC 1.4.1.13). Catalysed by glutamate synthase (NADPH) large chain: gltB (AV940_15575); glutamate synthase (NADPH) small chain: AV940_15580.
- L-Glutamine => L-Glutamate. 2 L-Glutamate + NADP+ <=> L-Glutamine + 2-Oxoglutarate + NADPH + H+ (R00114, EC 1.4.1.13). Catalysed by glutamate synthase (NADPH) large chain: gltB; glutamate synthase (NADPH) small chain: AV940_15580.
- CO2 => HCO3-. HCO3- + H+ <=> CO2 + H2O (R10092, EC 4.2.1.1). Catalysed by carbonic anhydrase: AV940_09605.
- HCO3- + Cyanate => Carbamate. Cyanate + H+ + HCO3- <=> CO2 + Carbamate (R03546, EC 4.2.1.104). Catalysed by cyanate lyase: AV940_07750.

Other genes on the map:
- AV940_03475: nitrate ABC transporter substrate-binding protein [K15576]
- AV940_03480: nitrate ABC transporter permease [K15577]
- AV940_03485: bacitracin ABC transporter ATP-binding protein [K15578; EC 7.3.2.4]
